Organism: Citromicrobium JL477, genome GCF_001304795.1 (Alphaproteobacteria); 33 of 33 orthologous groups of one pathway present.

- RplA, Ribosomal protein L1 (COG0081): WG74_RS15550 (WP_010234088.1, 231 aa)
- RplB, Ribosomal protein L2 (COG0090): WG74_RS14250 (WP_010234673.1, 278 aa)
- RplC, Ribosomal protein L3 (COG0087): WG74_RS14265 (WP_010234665.1, 278 aa)
- RplD, Ribosomal protein L4 (COG0088): WG74_RS14260 (WP_010234667.1, 207 aa)
- RplE, Ribosomal protein L5 (COG0094): WG74_RS14205 (WP_029140269.1, 194 aa)
- RplF, Ribosomal protein L6P/L9E (COG0097): WG74_RS14190 (WP_010234701.1, 177 aa)
- RplI, Ribosomal protein L9 (COG0359): WG74_RS13395 (WP_010240050.1, 229 aa)
- RplJ, Ribosomal protein L10 (COG0244): WG74_RS01175 (WP_010233120.1, 171 aa)
- RplK, Ribosomal protein L11 (COG0080): WG74_RS15555 (WP_010234086.1, 143 aa)
- RplL, Ribosomal protein L7/L12 (COG0222): WG74_RS01180 (WP_010233118.1, 124 aa)
- RplM, Ribosomal protein L13 (COG0102): WG74_RS03115 (WP_010235548.1, 159 aa)
- RplN, Ribosomal protein L14 (COG0093): WG74_RS14215 (WP_010234690.1, 122 aa)
- RplO, Ribosomal protein L15 (COG0200): WG74_RS14170 (WP_010234709.1, 177 aa)
- RplP, Ribosomal protein L16/L10AE (COG0197): WG74_RS14230 (WP_010234684.1, 144 aa)
- RplQ, Ribosomal protein L17 (COG0203): WG74_RS14135 (WP_010234725.1, 140 aa)
- RplR, Ribosomal protein L18 (COG0256): WG74_RS14185 (WP_010234703.1, 114 aa)
- RplS, Ribosomal protein L19 (COG0335): WG74_RS13485 (WP_010240097.1, 128 aa)
- RplT, Ribosomal protein L20 (COG0292): WG74_RS02310 (WP_010239708.1, 119 aa)
- RplU, Ribosomal protein L21 (COG0261): WG74_RS08890 (WP_010238346.1, 169 aa)
- RplV, Ribosomal protein L22 (COG0091): WG74_RS14240 (WP_010234680.1, 125 aa)
- RplW, Ribosomal protein L23 (COG0089): WG74_RS14255 (WP_010234670.1, 102 aa)
- RplX, Ribosomal protein L24 (COG0198): WG74_RS14210 (WP_029140268.1, 106 aa)
- RplY, Ribosomal protein L25 (general stress protein Ctc) (COG1825): WG74_RS09850 (WP_010237972.1, 226 aa)
- RpmA, Ribosomal protein L27 (COG0211): WG74_RS08895 (WP_010238344.1, 89 aa)
- RpmB, Ribosomal protein L28 (COG0227): WG74_RS03275 (WP_010235480.1, 96 aa)
- RpmC, Ribosomal protein L29 (COG0255): WG74_RS14225 (WP_029140267.1, 72 aa)
- RpmD, Ribosomal protein L30/L7E (COG1841): WG74_RS14175 (WP_010234707.1, 59 aa)
- RpmE, Ribosomal protein L31 (COG0254): WG74_RS12565 (WP_010239309.1, 74 aa)
- RpmF, Ribosomal protein L32 (COG0333): WG74_RS14935 (WP_010234375.1, 60 aa)
- RpmG, Ribosomal protein L33 (COG0267): WG74_RS00575 (WP_010233410.1, 55 aa)
- RpmH, Ribosomal protein L34 (COG0230): WG74_RS03535 (WP_010235936.1, 44 aa)
- RpmI, Ribosomal protein L35 (COG0291): WG74_RS02315 (WP_010239706.1, 67 aa)
- RpmJ, Ribosomal protein L36 (COG0257): WG74_RS03460 (WP_010235965.1, 41 aa)

Pathway or system: Ribosome 50S subunit.
